Protein biosynthesis > ribosome biogenesis > large ribosomal subunit (LSU) > LSU proteome > component RPL8
Musa acuminata, MapMan bin assignment (PLAZA 5.0)

Identifier: 17.1.2.1.7
Parent bin: Protein biosynthesis > ribosome biogenesis > large ribosomal subunit (LSU) > LSU proteome

Genes assigned to this bin (3):
- Ma05_g21120
- Ma11_g00640
- Ma11_g20970
